Organism: Kribbella italica. Proteins placed by automatic annotation (unreviewed entries).

Sub-pathway: L-glutamate from L-proline
Step 1 of 2: proline dehydrogenase (EC 1.5.5.2). Genes: HDA39_005234 (A0A7W9MWP2)
  L-proline + a quinone = (S)-1-pyrroline-5-carboxylate + a quinol + H(+) [RHEA:23784]
Step 2 of 2: L-glutamate gamma-semialdehyde dehydrogenase (EC 1.2.1.88). Genes: HDA39_007910 (A0A7W9JFI0)
  L-glutamate 5-semialdehyde + NAD(+) + H2O = L-glutamate + NADH + 2 H(+) [RHEA:30235]

Pathway: L-proline degradation into L-glutamate (amino-acid degradation) in Kribbella italica.
